Organism: Homo sapiens
Modification: phosphorylation
Evidence: text mining, prediction, high-throughput screens or automatic expansion of pathway diagrams; not curated as such by hand; the effect may be indirect

Proteins and sites reported downstream:
- AHR: Ser36 [REACH; PMID 30214937]
- MAP3K1: Thr1400 [NCI-PID; PMID 9712898]; Thr1412 [NCI-PID; PMID 9712898]
- PRKCQ: Ser676 [REACH; PMID 22798961]; Ser695 [REACH; PMID 22798961]
- TFEB: Ser122 [REACH; PMID 32662822]; Ser142 [Sparser; PMID 33751445]; Ser211 [REACH; PMID 29507340]

Upstream protein: MAP4K3
Protein name: Mitogen-activated protein kinase kinase kinase kinase 3